Organism: Secale cereale
Source: MapMan bin assignment (PLAZA 5.0)

Genes assigned to this bin (1):
- GWHGASIY015973

MapMan bin: Secondary metabolism > phenolics > flavonoid biosynthesis > polyketide/acetate pathway > enoyl-CoA hydratase (ECH)
Identifier: 9.2.2.1.1
Parent bin: Secondary metabolism > phenolics > flavonoid biosynthesis > polyketide/acetate pathway
